N-glycan degradation in Hypholoma sublateritium FD-334 SS-4

Class: Glycan metabolism. Proteins placed by automatic annotation (unreviewed entries).

Other members. Genes: HYPSUDRAFT_48165 (A0A0D2KM12), HYPSUDRAFT_204769 (A0A0D2KXD4), HYPSUDRAFT_126770 (A0A0D2QEL1)
